Organism: Rattus norvegicus (translated from human by orthology)

Regulation collected from pathway and interaction resources:
1. Binding partners, no direction known: Dynlt1 [HINT, HPRD, Lit-BM-17, SPIKE; PMID 15503857, 5503857, 17145710]

Target: A6HJ55
Identifier: A6HJ55